A KEGG organism pathway
Organism: Methanohalobium evestigatum (Prokaryotes > Archaea > Methanobacteriota > Methanohalobium)
Projected from a reference pathway through KEGG orthologs, so not all of it need apply to this organism.

Reactions
* L-Tyrosine <=> 3-(4-Hydroxyphenyl)pyruvate. L-Tyrosine + 2-Oxoglutarate <=> 3-(4-Hydroxyphenyl)pyruvate + L-Glutamate (R00734, EC 2.6.1.1, 2.6.1.9). Catalysed by aspartate aminotransferase: Metev_1775, Metev_1062; histidinol-phosphate aminotransferase: Metev_2073.
* Prephenate => 3-(4-Hydroxyphenyl)pyruvate. Prephenate + NAD+ <=> 3-(4-Hydroxyphenyl)pyruvate + CO2 + NADH + H+ (R01728, EC 1.3.1.12). Catalysed by prephenate dehydrogenase: Metev_1696.

This pathway is Novobiocin biosynthesis - Methanohalobium evestigatum.
KEGG pathway mev00401
Class: Metabolism > Biosynthesis of other secondary metabolites
